7,8-dihydroneopterin triphosphate biosynthesis in Streptomyces cinnamoneus

Class: Cofactor biosynthesis. Proteins placed by automatic annotation (unreviewed entries).

Sub-pathway: 7,8-dihydroneopterin triphosphate from GTP
Step 1 of 1: GTP cyclohydrolase I (EC 3.5.4.16). Genes: folE (BLA24_16575, A0A2G1XGU2)
  GTP + H2O = 7,8-dihydroneopterin 3'-triphosphate + formate + H(+) [RHEA:17473]
